Regulon: AA6G00039 targets
Species: Aethionema arabicum
Database: PlantRegMap
Method: promoter scan with the factor's binding motif, no further support

Genes with the motif in their promoter (238):
AA19G00317, AA33G00100, AA3G00208, AA2G00027, AA33G00322, AA4G00304, AA39G00519, AA26G00299, AA32G01012, AA57G00456, AA53G00517, AA102G00138, AA40G00233, AA18G00016, AA123G00010, AA123G00085, AA60G00282, AA53G00720, AA65G00029, AA54G00201, AA5G00125, AA14G00084, AA124G00015, AA32G01212, AA5G00174,
AA22G00051, AA30G00122, AA79G00026, AA4G00329, AA30G00015, AA44G00170, AA5G00142, AA4G00148, AA93G00088, AA32G00603, AA38G00111, AA31G00034, AA15G00303, AA16G00005, AA112G00018, AA4G00288, AA488G00001, AA8G00352, AA61G00484, AA32G01001, AA31G00361, AA44G00330, AA60G00219, AA33G00295, AA40G00676,
AA109G00014, AA46G00182, AA898G00001, AA168G00021, AA106G00007, AA53G00206, AA32G00745, AA57G00240, AA60G00236, AA18G00119, AA122G00012, AA129G00014, AA18G00065, AA53G00440, AA31G00517, AA31G00033, AA21G00548, AA33G00084, AA30G00196, AA57G00386, AA32G01057, AA15G00158, AA24G00014, AA6G00109, AA228G00022,
AA25G00024, AA57G00146, AA93G00079, AA26G00300, AA229G00003, AA245G00008, AA40G00067, AA51G00025, AA78G00039, AA13G00040, AA21G00444, AA3G00122, AA40G00451, AA61G00140, AA18G00135, AA145G00015, AA26G00370, AA57G00395, AA21G00199, AA54G00023, AA65G00301, AA145G00014, AA497G00001, AA82G00005, AA123G00086,
AA31G00854, AA96G00115, AA54G00425, AA54G00066, AA54G00426, AA53G00276, AA53G01047, AA131G00055, AA29G00118, AA31G00625, AA1399G00002, AA8G00245, AA50G00018, AA19G00179, AA102G00286, AA8G00225, AA37G00095, AA53G01304, AA52G00004, AA29G00112, AA9G00185, AA546G00003, AA57G00268, AA96G00112, AA118G00053,
AA19G00331, AA43G00005, AA53G00230, AA7G00139, AA4G00047, AA135G00013, AA102G00026, AA50G00042, AA183G00009, AA32G00292, AA34G00019, AA57G00202, AA5G00129, AA39G00446, AA52G00039, AA26G00172, AA93G00193, AA26G00788, AA21G00398, AA27G00062, AA33G00033, AA53G01389, AA90G00053, AA228G00021, AA40G00269,
AA29G00190, AA44G00165, AA18G00047, AA41G00057, AA61G00181, AA26G00755, AA39G00304, AA60G00159, AA283G00002, AA79G00025, AA22G00045, AA102G00139, AA57G00301, AA33G00146, AA4G00162, AA21G00195, AA21G00450, AA81G00054, AA19G00118, AA87G00084, AA93G00163, AA37G00048, AA81G00057, AA12G00221, AA6G00027,
AA39G00049, AA53G00221, AA21G00069, AA5G00265, AA39G00670, AA21G00228, AA26G00562, AA281G00001, AA44G00377, AA25G00170, AA40G00073, AA40G00209, AA36G00014, AA92G00013, AA21G00162, AA17G00021, AA33G00325, AA61G00620, AA31G00699, AA30G00227, AA53G01095, AA102G00092, AA31G00181, AA57G00129, AA9G00141,
AA93G00192, AA87G00245, AA14G00053, AA164G00006, AA3G00267, AA771G00002, AA78G00033, AA31G00604, AA21G00095, AA33G00294, AA15G00155, AA168G00013, AA96G00086, AA57G00376, AA53G01150, AA39G00069, AA43G00026, AA13G00059, AA66G00017, AA31G00505, AA53G00380, AA39G00448, AA60G00137, AA228G00007, AA57G00198,
AA21G00084, AA21G00319, AA220G00002, AA102G00183, AA65G00325, AA53G00721, AA16G00065, AA19G00282, AA40G00232, AA31G00647, AA67G00009, AA392G00002, AA29G00146
